# Alanine, aspartate and glutamate metabolism - Candidatus Portiera aleyrodidarum BT-B-HRs
KEGG pathway ple00250
Organism: Candidatus Portiera aleyrodidarum BT-B-HRs (Prokaryotes > Bacteria > other Gammaproteobacteria > Portiera)
Genes are placed on KEGG's reference pathway by orthology. The organism may not use every step.
Class: Metabolism > Amino acid metabolism

[Reactions]
* L-Glutamine => Ammonia + L-Glutamate. L-Glutamine + H2O <=> L-Glutamate + Ammonia (R00256, EC 6.3.5.5). Catalysed by carbamoyl-phosphate synthase large subunit: carB (B186_190); carbamoyl-phosphate synthase small subunit: carA (B186_189).
* L-Glutamine => Carbamoyl phosphate. 2 ATP + L-Glutamine + HCO3- + H2O <=> 2 ADP + Orthophosphate + L-Glutamate + Carbamoyl phosphate (R00575, EC 6.3.5.5). Catalysed by carbamoyl-phosphate synthase large subunit: carB; carbamoyl-phosphate synthase small subunit: carA.
* L-Aspartate => N-(L-Arginino)succinate. ATP + L-Citrulline + L-Aspartate <=> AMP + Diphosphate + N-(L-Arginino)succinate (R01954, EC 6.3.4.5). Catalysed by argininosuccinate synthase: argG (B186_244).
